One subsystem of EMBL GEMs Arthrobacter globiformis NBRC 12137, a genome-scale metabolic model of Arthrobacter globiformis NBRC 12137: 18 reactions and 17 genes.
The model file names no subsystems; reactions are grouped by the subsystem or pathway that their identifiers have in BiGG, VMH, KEGG or MetaCyc, so a group may be only a fragment of its pathway.

1. 3-hydroxyisobutyryl-CoA hydrolase, EC 3.1.2.4
   H2O + (S)-3-Hydroxyisobutyryl-CoA => CoA + H+ + 3-Hydroxy-2-methylpropanoate  (cytosol)

2. 3-hydroxyisobutyrate dehydrogenase, EC 1.1.1.35
   NAD+ + 3-Hydroxy-2-methylpropanoate => H+ + NADH + (S)-Methylmalonate semialdehyde  (cytosol)
   Genes: mmsB or ARGLB_RS14075

3. Acetolactate synthase, EC 2.2.1.6
   H+ + 2 Pyruvate => (S)-2-Acetolactate + CO2  (cytosol)
   Genes: ARGLB_RS20960 or (ilvN and ARGLB_RS09260) or (ilvN and ARGLB_RS20430)

4. Ketol-acid reductoisomerase (2,3-dihydroxy-3-methylbutanoate), EC 1.1.1.86
   (R)-2,3-Dihydroxy-3-methylbutanoate + NADP+ <=> (S)-2-Acetolactate + H+ + NADPH  (cytosol)
   Genes: ilvC

5. Acyl CoA dehydrogenase  isobutyryl CoA, EC 1.3.99.2
   O2 + 2 Isobutyryl-CoA => 2 H2O + 2 2-Methylprop-2-enoyl-CoA  (cytosol)
   Genes: ARGLB_RS11035 or ARGLB_RS20030

6. Dihydroxy-acid dehydratase (2,3-dihydroxy-3-methylbutanoate), EC 4.2.1.9
   (R)-2,3-Dihydroxy-3-methylbutanoate => 3-Methyl-2-oxobutanoate + H2O  (cytosol)
   Genes: ilvD

7. 2-isopropylmalate synthase, EC 2.3.3.13
   3-Methyl-2-oxobutanoate + Acetyl-CoA + H2O => 3-Carboxy-3-hydroxy-4-methylpentanoate + CoA + H+  (cytosol)
   Genes: leuA

8. 2-isopropylmalate hydratase, EC 4.2.1.33
   2-Isopropylmaleate + H2O <=> 3-Carboxy-3-hydroxy-4-methylpentanoate  (cytosol)
   Genes: leuC and leuD

9. Valine transaminase, EC 2.6.1.6
   2-Oxoglutarate + L-Valine <=> 3-Methyl-2-oxobutanoate + L-Glutamate  (cytosol)
   Genes: ARGLB_RS09220

10. Isoleucine transaminase, EC 2.6.1.42
   2-Oxoglutarate + L-Isoleucine <=> (S)-3-Methyl-2-oxopentanoate + L-Glutamate  (cytosol)
   Genes: ARGLB_RS09220

11. Leucine transaminase, EC 2.6.1.67
   2-Oxoglutarate + L-Leucine <=> 4-Methyl-2-oxopentanoate + L-Glutamate  (cytosol)
   Genes: ARGLB_RS09220

12. 3-isopropylmalate dehydrogenase, EC 1.1.1.85
   3-Carboxy-2-hydroxy-4-methylpentanoate + NAD+ => 3-Carboxy-4-methyl-2-oxopentanoate + H+ + NADH  (cytosol)
   Genes: ARGLB_RS06795 or ARGLB_RS09225

13. 2-Oxo-4-methyl-3-carboxypentanoate decarboxylation, EC 1.1.1.85
   3-Carboxy-4-methyl-2-oxopentanoate + H+ => 4-Methyl-2-oxopentanoate + CO2  (cytosol)
   Genes: ARGLB_RS06795 (can also be spontaneous)

14. 3-isopropylmalate dehydratase, EC 4.2.1.33
   3-Carboxy-2-hydroxy-4-methylpentanoate <=> 2-Isopropylmaleate + H2O  (cytosol)
   Genes: leuC and leuD

15. L-threonine deaminase, EC 4.3.1.19
   L-Threonine => 2-Oxobutanoate + Ammonium  (cytosol)
   Genes: ilvA

16. 2-aceto-2-hydroxybutanoate synthase, EC 2.2.1.6
   2-Oxobutanoate + H+ + Pyruvate => (S)-2-Aceto-2-hydroxybutanoate + CO2  (cytosol)

17. Ketol-acid reductoisomerase (2-Acetolactate), EC 1.1.1.86
   (S)-2-Aceto-2-hydroxybutanoate + H+ + NADPH <=> (R)-2,3-Dihydroxy-3-methylpentanoate + NADP+  (cytosol)
   Genes: ilvC

18. Dihydroxy-acid dehydratase (2,3-dihydroxy-3-methylpentanoate), EC 4.2.1.9
   (R)-2,3-Dihydroxy-3-methylpentanoate => (S)-3-Methyl-2-oxopentanoate + H2O  (cytosol)

Subsystem: Valine, leucine, and isoleucine metabolism